Enzyme: Klk1b8
Organism: Mus musculus (translated from human by orthology)
Modification: cleavage
Protein name: Kallikrein 1-related peptidase b8

Substrates and sites (the sources may list a subunit or partner of the modifying enzyme):
1. Igfbp3: Arg160 [HPRD; PMID 7538844]
2. Serpina3m: Leu385 [HPRD; PMID 10209959]
3. Serpina5: Arg374 [HPRD; PMID 10209959]